Protein translocation > plasmodesmata intercellular trafficking > regulatory protein (SIEL)
Aegilops tauschii, MapMan bin assignment (PLAZA 5.0)

Identifier: 23.6.1
Parent bin: Protein translocation > plasmodesmata intercellular trafficking

Genes assigned to this bin (1):
- AET4Gv20516900
